Alanine and aspartate metabolism in Prevotella micans F0438
Subsystem of AGORA2 Prevotella micans F0438, a genome-scale metabolic model of Prevotella micans F0438, version 2.01. It holds 4 reactions and 3 genes.
Reactions are grouped by the subsystem they have in other AGORA2 strains.

reaction | equation | compartment | EC | gene rule | PMID
ALAR: Alanine Racemase | L-alanine ⇌ D-alanine | cytoplasm | 5.1.1.1 | HMPREF9140_RS02875 | -
ALAALA: D-alanine--D-alanine ligase (EC 6.3.2.4) | 2 D-alanine + ATP → ADP + D-Alanyl-D-alanine + proton + hydrogenphosphate | cytoplasm | 6.3.2.4 | - | -
ASPT: L-aspartase | L-aspartate → Fumarate + Ammonium | cytoplasm | 4.3.1.1 | HMPREF9140_RS00920 | -
ASPTA: Aspartate Transaminase | 2-Oxoglutarate + L-aspartate ⇌ L-glutamate + Oxaloacetate | cytoplasm | 2.6.1.1 | HMPREF9140_RS05205 | -

Genes: HMPREF9140_RS02875, HMPREF9140_RS00920, HMPREF9140_RS05205